# Protein translocation > peroxisome > importomer translocation system > cargo-receptor system > component Pex5

Organism: Digitaria exilis
Source: MapMan bin assignment (PLAZA 5.0)

Genes assigned to this bin (2):
- Dexi6A01G0017370
- Dexi6B01G0015980

Identifier: 23.4.1.1.1
Parent bin: Protein translocation > peroxisome > importomer translocation system > cargo-receptor system
